# Fluorobenzoate degradation - Pseudorhizobium flavum
KEGG pathway rfv00364
Organism: Pseudorhizobium flavum (Prokaryotes > Bacteria > Alphaproteobacteria > Pseudorhizobium)
Derived from the reference map by orthology, which does not show that the pathway is active here.
Only part of this genome's gene assignments is listed here.
Class: Metabolism > Xenobiotics biodegradation and metabolism

Reactions:
* Bromoxynil => 3,5-Dibromo-4-hydroxybenzamide. Bromoxynil + H2O <=> 3,5-Dibromo-4-hydroxybenzamide (R07780, EC 4.2.1.84). Catalysed by nitrile hydratase subunit alpha: RFYW14_02170; nitrile hydratase subunit beta: RFYW14_02169.
* 5-Fluoromuconolactone => 2-Maleylacetate. 5-Fluoromuconolactone + H2O <=> 2-Maleylacetate + Hydrofluoric acid (R08120, EC 3.1.1.45). Catalysed by carboxymethylenebutenolidase: RFYW14_00685.
* 4-Fluoromuconolactone => 2-Maleylacetate. 4-Fluoromuconolactone + H2O <=> 2-Maleylacetate + Hydrofluoric acid (R08121, EC 3.1.1.45). Catalysed by carboxymethylenebutenolidase: RFYW14_00685.
